Organism: Planococcus versutus. Proteins placed by automatic annotation (unreviewed entries).

Sub-pathway: S-adenosylmethioninamine from S-adenosyl-L-methionine
Step 1 of 1: adenosylmethionine decarboxylase (EC 4.1.1.50). Genes: speH (I858_001280, A0A1B1RXQ9)
  S-adenosyl-L-methionine + H(+) = S-adenosyl 3-(methylsulfanyl)propylamine + CO2 [RHEA:15981]

Pathway: S-adenosylmethioninamine biosynthesis (amine and polyamine biosynthesis) in Planococcus versutus.
